16bestgem Dictyota dichotoma MALE: D-galactose degradation I (Leloir pathway)
Organism: Dictyota dichotoma
4 reactions and 19 genes.

- β-D-galactopyranose ⇌ α-D-galactopyranose in the cytosol. D-galactose 1-epimerase, encoded by (D_dichotoma_M_contig522_15707_1) or (D_dichotoma_M_contig575_16550_1).
- α-D-galactopyranose + ATP ⇌ H+ + α-D-galactose 1-phosphate + ADP in the cytosol. ATP:D-galactose 1-phosphotransferase, encoded by (D_dichotoma_M_contig348_11792_1) or (D_dichotoma_M_contig2895_9991_1 and D_dichotoma_M_contig54_15999_1 and D_dichotoma_M_contig2182_7250_1 and D_dichotoma_M_contig912_19867_1 and D_dichotoma_M_contig912_19866_1) or (D_dichotoma_M_contig618_17068_1) or (D_dichotoma_M_contig1044_461_1) or (D_dichotoma_M_contig618_17068_1 and D_dichotoma_M_contig348_11792_1) or (D_dichotoma_M_contig102_267_1).
- α-D-glucopyranose 1-phosphate ⇌ D-glucopyranose 6-phosphate in the cytosol. phosphoglucomutase, encoded by (D_dichotoma_M_contig2327_7888_1) or (D_dichotoma_M_contig819_19005_1) or (D_dichotoma_M_contig48_14871_1) or (D_dichotoma_M_contig338_11532_1) or (D_dichotoma_M_contig4034_13246_1).
- UDP-α-D-glucose ⇌ UDP-α-D-galactose in the cytosol. UDPglucose 4-epimerase, encoded by (D_dichotoma_M_contig271_9370_1) or (D_dichotoma_M_contig580_16642_1) or (D_dichotoma_M_contig580_16642_1 and D_dichotoma_M_contig649_17422_1).

Genes: D_dichotoma_M_contig522_15707_1, D_dichotoma_M_contig575_16550_1, D_dichotoma_M_contig348_11792_1, D_dichotoma_M_contig2895_9991_1, D_dichotoma_M_contig54_15999_1, D_dichotoma_M_contig2182_7250_1, D_dichotoma_M_contig912_19867_1, D_dichotoma_M_contig912_19866_1, D_dichotoma_M_contig618_17068_1, D_dichotoma_M_contig1044_461_1, D_dichotoma_M_contig102_267_1, D_dichotoma_M_contig2327_7888_1, D_dichotoma_M_contig819_19005_1, D_dichotoma_M_contig48_14871_1, D_dichotoma_M_contig338_11532_1, D_dichotoma_M_contig4034_13246_1, D_dichotoma_M_contig271_9370_1, D_dichotoma_M_contig580_16642_1, D_dichotoma_M_contig649_17422_1